Organism: Sphaerimonospora thailandensis. Proteins placed by automatic annotation (unreviewed entries).

Member: purine-nucleoside phosphorylase (EC 2.4.2.1). Genes: Mth01_45850 (A0A8J3W152)
  a purine D-ribonucleoside + phosphate = a purine nucleobase + alpha-D-ribose 1-phosphate [RHEA:19805]
Member: purine-nucleoside phosphorylase (EC 2.4.2.1). Genes: punA (Mth01_26970, A0A8J3VYU6)
  a purine 2'-deoxy-D-ribonucleoside + phosphate = a purine nucleobase + 2-deoxy-alpha-D-ribose 1-phosphate [RHEA:36431]

Pathway: purine nucleoside salvage (purine metabolism) in Sphaerimonospora thailandensis.
